Organism: Mus musculus (translated from human by orthology)
Evidence: text mining, prediction, high-throughput screens or automatic expansion of pathway diagrams; not curated as such by hand

Text-mined or predicted regulation:
1. Sox15 (Transcription factor SOX-15) induces transcription of [this gene product] [ExTRI; PMID 15863505]
2. Transcription factors without a cited paper, each regulates transcription of [this gene product]: E2f6, Ep300, Max, Usf1 [ENCODE-distal]; Egr1, Tfap2c, Znf263 [PAZAR, DoRothEA confidence D]

Target: Hrc
Identifier: G5E8J6